# Selenocompound metabolism - Streptomyces qinzhouensis
KEGG pathway sqz00450
Organism: Streptomyces qinzhouensis (Prokaryotes > Bacteria > Actinomycetota > Streptomyces)
Projected from a reference pathway through KEGG orthologs, so not all of it need apply to this organism.
Class: Metabolism > Metabolism of other amino acids

[Reactions]
L-Selenocysteine => L-Alanine + Hydrogen selenide. L-Selenocysteine + Reduced acceptor <=> Hydrogen selenide + L-Alanine + Acceptor (R03599, EC 4.4.1.16). Catalysed by cysteine desulfurase / selenocysteine lyase: FQU76_06225.
Hydrogen selenide => Selenophosphoric acid. ATP + Hydrogen selenide + H2O <=> AMP + Selenophosphoric acid + Orthophosphate (R03595, EC 2.7.9.3). Catalysed by selenide, water dikinase: selD (FQU76_12925).
L-Seryl-tRNA(Sec) + Selenophosphoric acid => L-Selenocysteinyl-tRNA(Sec). L-Seryl-tRNA(Sec) + Selenophosphoric acid <=> L-Selenocysteinyl-tRNA(Sec) + Orthophosphate (R08219, EC 2.9.1.1). Catalysed by L-seryl-tRNA(Ser) seleniumtransferase: FQU76_12935.
Selenate => Adenylyl selenate. ATP + Selenate <=> Diphosphate + Adenylyl selenate (R04929, EC 2.7.7.4). Catalysed by sulfate adenylyltransferase subunit 1: FQU76_27240; sulfate adenylyltransferase subunit 2: cysD (FQU76_27245).
Se-Methyl-L-selenocysteine => Methaneselenol. Se-Methyl-L-selenocysteine + H2O <=> Pyruvate + Ammonia + Methaneselenol (R09366, EC 4.4.1.1). Catalysed by cystathionine gamma-lyase: FQU76_16250.
L-Selenocysteine => L-Selenocystathionine. O-Phosphorylhomoserine + L-Selenocysteine <=> L-Selenocystathionine + Orthophosphate (R04944, EC 2.5.1.48). Catalysed by cystathionine gamma-synthase: FQU76_21800.
Selenohomocysteine => L-Selenomethionine. Selenohomocysteine + 5-Methyltetrahydropteroyltri-L-glutamate <=> L-Selenomethionine + Tetrahydropteroyltri-L-glutamate (R09365, EC 2.1.1.13, 2.1.1.14). Catalysed by 5-methyltetrahydrofolate--homocysteine methyltransferase: metH (FQU76_05045); 5-methyltetrahydropteroyltriglutamate--homocysteine methyltransferase: metE (FQU76_01430).
L-Selenomethionine => Methaneselenol. L-Selenomethionine + H2O <=> Methaneselenol + Ammonia + 2-Oxobutanoate (R04770, EC 4.4.1.1, 4.4.1.11). Catalysed by cystathionine gamma-lyase: FQU76_16250; methionine-gamma-lyase: FQU76_29790.
L-Selenomethionine => Selenomethionyl-tRNA(Met). ATP + L-Selenomethionine + tRNA(Met) <=> AMP + Diphosphate + Selenomethionyl-tRNA(Met) (R04773, EC 6.1.1.10). Catalysed by methionyl-tRNA synthetase: FQU76_02600, FQU76_11685.
L-Selenocysteine => L-Selenocystathionine. O-Succinyl-L-homoserine + L-Selenocysteine <=> L-Selenocystathionine + Succinate (R04946, EC 2.5.1.48). Catalysed by cystathionine gamma-synthase: FQU76_21800.
Selenite => Hydrogen selenide. Hydrogen selenide + 3 NADP+ + 3 H2O <=> Selenite + 3 NADPH + 5 H+ (R03596, EC 1.8.1.9). Catalysed by thioredoxin reductase (NADPH): trxB (FQU76_16390).
Methylselenic acid => Methaneselenol. 2 NADPH + 2 H+ + Methylselenic acid <=> 2 NADP+ + 2 H2O + Methaneselenol (R09372, EC 1.8.1.9). Catalysed by thioredoxin reductase (NADPH): trxB.
